L-histidine biosynthesis in Altericroceibacterium spongiae

Class: Amino-acid biosynthesis. Proteins placed by automatic annotation (unreviewed entries).

Sub-pathway: L-histidine from 5-phospho-alpha-D-ribose 1-diphosphate
Step 1 of 9: ATP phosphoribosyltransferase (EC 2.4.2.17). Genes: hisG (D6851_01675, A0A420ERA7)
  1-(5-phospho-beta-D-ribosyl)-ATP + diphosphate = 5-phospho-alpha-D-ribose 1-diphosphate + ATP [RHEA:18473]
Step 2 of 9: phosphoribosyl-ATP diphosphatase (EC 3.6.1.31). Genes: hisE (D6851_06480, A0A420EMR8)
  1-(5-phospho-beta-D-ribosyl)-ATP + H2O = 1-(5-phospho-beta-D-ribosyl)-5'-AMP + diphosphate + H(+) [RHEA:22828]
Step 3 of 9: phosphoribosyl-AMP cyclohydrolase (EC 3.5.4.19); phosphoribosyl-ATP diphosphatase (EC 3.6.1.31). Genes: hisI (D6851_03325, A0A420ES49)
  1-(5-phospho-beta-D-ribosyl)-5'-AMP + H2O = 1-(5-phospho-beta-D-ribosyl)-5-[(5-phospho-beta-D-ribosylamino)methylideneamino]imidazole-4-carboxamide [RHEA:20049]
  1-(5-phospho-beta-D-ribosyl)-ATP + H2O = 1-(5-phospho-beta-D-ribosyl)-5'-AMP + diphosphate + H(+) [RHEA:22828]
Step 4 of 9: 1-(5-phosphoribosyl)-5-[(5-phosphoribosylamino)methylideneamino]imidazole-4-carboxamide isomerase (EC 5.3.1.16). Genes: hisA (D6851_06470, A0A420ELU4)
  1-(5-phospho-beta-D-ribosyl)-5-[(5-phospho-beta-D-ribosylamino)methylideneamino]imidazole-4-carboxamide = 5-[(5-phospho-1-deoxy-D-ribulos-1-ylimino)methylamino]-1-(5-phospho-beta-D-ribosyl)imidazole-4-carboxamide [RHEA:15469]
Step 5 of 9: imidazole glycerol-phosphate synthase (EC 4.3.2.10). Genes: hisF (D6851_06475, A0A420EM34)
  5-[(5-phospho-1-deoxy-D-ribulos-1-ylimino)methylamino]-1-(5-phospho-beta-D-ribosyl)imidazole-4-carboxamide + L-glutamine = D-erythro-1-(imidazol-4-yl)glycerol 3-phosphate + 5-amino-1-(5-phospho-beta-D-ribosyl)imidazole-4-carboxamide + L-glutamate + H(+) [RHEA:24793]
Step 5 of 9: imidazole glycerol-phosphate synthase (EC 4.3.2.10); glutaminase (EC 3.5.1.2). Genes: hisH (D6851_06465, A0A420EM51)
  5-[(5-phospho-1-deoxy-D-ribulos-1-ylimino)methylamino]-1-(5-phospho-beta-D-ribosyl)imidazole-4-carboxamide + L-glutamine = D-erythro-1-(imidazol-4-yl)glycerol 3-phosphate + 5-amino-1-(5-phospho-beta-D-ribosyl)imidazole-4-carboxamide + L-glutamate + H(+) [RHEA:24793]
  L-glutamine + H2O = L-glutamate + NH4(+) [RHEA:15889]
Step 6 of 9: imidazoleglycerol-phosphate dehydratase (EC 4.2.1.19). Genes: hisB (D6851_06460, A0A420EN35)
  D-erythro-1-(imidazol-4-yl)glycerol 3-phosphate = 3-(imidazol-4-yl)-2-oxopropyl phosphate + H2O [RHEA:11040]
Step 7 of 9: histidinol-phosphate transaminase (EC 2.6.1.9). Genes: hisC (D6851_05630, A0A420EQ30)
  L-histidinol phosphate + 2-oxoglutarate = 3-(imidazol-4-yl)-2-oxopropyl phosphate + L-glutamate [RHEA:23744]
Step 9 of 9: histidinol dehydrogenase (EC 1.1.1.23). Genes: hisD (D6851_01670, A0A420ER94)
  L-histidinol + 2 NAD(+) + H2O = L-histidine + 2 NADH + 3 H(+) [RHEA:20641]
